EMBL GEMs Dehalogenimonas formicexedens NSZ 14: Lipopolysaccharide Biosynthesis / Recycling
Organism: Dehalogenimonas formicexedens NSZ 14
14 reactions and 1 gene.
The model file names no subsystems; reactions are grouped by the subsystem or pathway that their identifiers have in BiGG, VMH, KEGG or MetaCyc, so a group may be only a fragment of its pathway.

1. 3-deoxy -D-manno-octulosonic -acid 8-phosphate synthase (KDOPS), EC 2.5.1.55
   D-Arabinose 5-phosphate + H2O + Phosphoenolpyruvate => 3-Deoxy-D-manno-octulosonate 8-phosphate + Phosphate  (cytosol)

2. 3-deoxy-manno-octulosonate-8-phosphatase (KDOPP), EC 3.1.3.45
   H2O + 3-Deoxy-D-manno-octulosonate 8-phosphate => 3-Deoxy-D-manno-2-octulosonate + Phosphate  (cytosol)

3. UDP-N-acetylglucosamine acyltransferase (UAGAAT), EC 2.3.1.129
   (R)-3-Hydroxytetradecanoyl-[acyl-carrier protein] + UDP-N-acetyl-D-glucosamine <=> Acyl carrier protein + UDP-3-O-(3-hydroxytetradecanoyl)-N-acetylglucosamine  (cytosol)

4. UDP-3-O-acetylglucosamine deacetylase (UHGADA), EC 3.5.1.108
   H2O + UDP-3-O-(3-hydroxytetradecanoyl)-N-acetylglucosamine => Acetate + UDP-3-O-(3-hydroxytetradecanoyl)-D-glucosamine  (cytosol)

5. UDP-3-O-(3-hydroxymyristoyl)glucosamine acyltransferase (U23GAAT), EC 2.3.1.191
   (R)-3-Hydroxytetradecanoyl-[acyl-carrier protein] + UDP-3-O-(3-hydroxytetradecanoyl)-D-glucosamine => Acyl carrier protein + H+ + UDP-2,3-bis(3-hydroxytetradecanoyl)glucosamine  (cytosol)

6. Lipid A disaccaride synthase (LPADSS), EC 2.4.1.182
   2,3-Bis(3-hydroxytetradecanoyl)-beta-D-glucosaminyl 1-phosphate + UDP-2,3-bis(3-hydroxytetradecanoyl)glucosamine => H+ + Lipid A Disaccharide + UDP  (cytosol)

7. Tetraacyldisaccharide 4'kinase (TDSK), EC 2.7.1.130
   ATP + Lipid A Disaccharide => ADP + H+ + 2,3,2'3'-Tetrakis(beta-hydroxymyristoyl)-D-glucosaminyl-1,6-beta-D-glucosamine 1,4'-bisphosphate  (cytosol)

8. 3-deoxy-D-manno-octulosonic acid transferase (MOAT), EC 2.4.99.12
   CMP-3-deoxy-D-manno-octulosonate + 2,3,2'3'-Tetrakis(beta-hydroxymyristoyl)-D-glucosaminyl-1,6-beta-D-glucosamine 1,4'-bisphosphate => CMP + H+ + KDO-lipid IV(A)  (cytosol)

9. 3-deoxy-D-manno-octulosonic acid transferase (MOAT2), EC 2.4.99.13
   CMP-3-deoxy-D-manno-octulosonate + KDO-lipid IV(A) => CMP + H+ + KDO(2)-lipid IV(A)  (cytosol)

10. Endotoxin Synthesis (palmitoleoyl ACP) (EDTXS3)
   Cis-hexadec-9-enoyl-[acyl-carrier protein] (n-C16:1) + KDO(2)-lipid IV(A) => Acyl carrier protein + KDO(2)-lipid IV(A) with palmitoleoyl  (cytosol)

11. Endotoxin Synthesis (myristoyl transferase) (EDTXS4)
   KDO(2)-lipid IV(A) with palmitoleoyl + Myristoyl-ACP (n-C14:0ACP) => Acyl carrier protein + Cold adapted KDO(2)-lipid (A)  (cytosol)

12. Lipid (cold) A transport via ABC system (periplasm) (LIPACabcpp)
   ATP [cytosol] + H2O [cytosol] + Cold adapted KDO(2)-lipid (A) [cytosol] => ADP [cytosol] + H+ [cytosol] + Phosphate [cytosol] + Cold adapted KDO(2)-lipid (A) [periplasm]
   Genes: WP_076004311.1

13. Cold lipid A transport via ABC system (periplasm to extracellular) (CLIPAabctex)
   ATP [cytosol] + H2O [cytosol] + Cold adapted KDO(2)-lipid (A) [periplasm] => ADP [cytosol] + H+ [cytosol] + Phosphate [cytosol] + Cold adapted KDO(2)-lipid (A) [extracellular space]

14. UDP-sugar hydrolase (USHD), EC 3.6.1.54
   H2O + UDP-2,3-bis(3-hydroxytetradecanoyl)glucosamine => 2 H+ + 2,3-Bis(3-hydroxytetradecanoyl)-beta-D-glucosaminyl 1-phosphate + UMP  (cytosol)